Phenylalanine metabolism - Galdieria sulphuraria
KEGG pathway gsl00360
Organism: Galdieria sulphuraria (Eukaryotes > Plants > Red algae > Bangiophyceae)
Projected from a reference pathway through KEGG orthologs, so not all of it need apply to this organism.
Class: Metabolism > Amino acid metabolism

[Reactions]
* (3S)-3-Hydroxyadipyl-CoA => 3-Oxoadipyl-CoA. (3S)-3-Hydroxyadipyl-CoA + NAD+ <=> 3-Oxoadipyl-CoA + NADH + H+ (R06941, EC 1.1.1.157). Catalysed by 3-hydroxybutyryl-CoA dehydrogenase: Gasu_25130.
* Phenylpyruvate <=> L-Phenylalanine. L-Phenylalanine + 2-Oxoglutarate <=> Phenylpyruvate + L-Glutamate (R00694, EC 2.6.1.1, 2.6.1.5, 2.6.1.9). Catalysed by tyrosine aminotransferase: Gasu_04500, Gasu_21880, Gasu_47920, Gasu_56640; histidinol-phosphate aminotransferase: Gasu_20860; aspartate aminotransferase, cytoplasmic: Gasu_31800; aspartate aminotransferase, mitochondrial: Gasu_38180.
* Phenylpyruvate => 2-Hydroxyphenylacetate. Phenylpyruvate + Oxygen <=> 2-Hydroxyphenylacetate + CO2 (R01372, EC 1.13.11.27). Catalysed by 4-hydroxyphenylpyruvate dioxygenase: Gasu_04970, Gasu_45330.
* Phenylpyruvate <=> 2-Hydroxy-3-phenylpropenoate (R01378, EC 5.3.2.1). Catalysed by phenylpyruvate tautomerase: Gasu_17280.
* Phenethylamine <=> Phenylacetaldehyde. Phenethylamine + Oxygen + H2O <=> Phenylacetaldehyde + Ammonia + Hydrogen peroxide (R02613, EC 1.4.3.21). Catalysed by primary-amine oxidase: Gasu_49900, Gasu_54570, Gasu_64640.
* L-Phenylalanine => L-Tyrosine. Tetrahydrobiopterin + L-Phenylalanine + Oxygen <=> Dihydrobiopterin + L-Tyrosine + H2O (R01795, EC 1.14.16.1). Catalysed by phenylalanine-4-hydroxylase: Gasu_36410.
